Carbohydrate-active enzymes of one genome, by CAZy family (locus or protein name [GenBank protein]).
Glycoside Hydrolases (GH) in 28 proteins; GlycosylTransferases (GT) in 47 proteins; Carbohydrate Esterases (CE) in 17 proteins; Carbohydrate-Binding Modules (CBM) in 5 proteins

GH1 (1): IMZ79_16350 [QSM36941.1]
GH3 (1): IMZ79_22740 [QSM41206.1]
GH6 (1): IMZ79_24350 [QSM38358.1]
GH13 (2): IMZ79_08225 [QSM39948.1]; IMZ79_07730 [QSM39864.1]
GH15 (2): IMZ79_02810 (OtsB) [QSM40800.1]; IMZ79_08625 [QSM40019.1]
GH16 (2): IMZ79_09565 [QSM40184.1]; IMZ79_24155 [QSM38325.1]
GH19 (1): IMZ79_09405 [QSM40935.1]
GH27 (1): IMZ79_21980 [QSM37947.1]
GH38 (1): IMZ79_21590 [QSM37874.1]
GH57 (1): IMZ79_17230 (fragment) [QSM41100.1]
GH63 (1): IMZ79_25065 [QSM38482.1]
GH76 (1): IMZ79_21745 [QSM37905.1]
GH183 (2): IMZ79_17685 [QSM37175.1]; IMZ79_01620 [QSM40769.1]
GH184 (1): IMZ79_01775 [QSM38830.1]
GHnc (8): IMZ79_07205 [QSM39770.1]; IMZ79_08395 [QSM39977.1]; IMZ79_20850 [QSM37738.1]; IMZ79_04280 [QSM39260.1]; IMZ79_24465 [QSM38380.1]; IMZ79_07945 [QSM39902.1]; IMZ79_24370 [QSM38361.1]; IMZ79_06210 [QSM40872.1]
GT1 (8): IMZ79_20985 [QSM37762.1]; IMZ79_20970 [QSM37759.1]; IMZ79_23880 (fragment) [QSM38279.1]; IMZ79_23925 [QSM38286.1]; IMZ79_23875 (fragment) [QSM38278.1]; IMZ79_21010 [QSM37765.1]; IMZ79_23920 [QSM38285.1]; IMZ79_15695 [QSM36826.1]
GT2 (8): IMZ79_02445 [QSM38945.1]; IMZ79_01000 [QSM38695.1]; IMZ79_09255 (fragment) [QSM40131.1]; IMZ79_18485 [QSM41123.1]; IMZ79_19575 (MftF) [QSM37520.1]; IMZ79_00845 [QSM38665.1]; IMZ79_04570 [QSM39310.1]; IMZ79_11405 [QSM40504.1]
GT4 (11): IMZ79_11280 [QSM40486.1]; IMZ79_05020 [QSM39389.1]; IMZ79_05000 [QSM39385.1]; IMZ79_22850 [QSM41212.1]; IMZ79_07135 (GlgA) [QSM39758.1]; IMZ79_20095 [QSM37610.1]; IMZ79_14845 [QSM36680.1]; IMZ79_20740 (MshA) [QSM37717.1]; IMZ79_17235 [QSM37092.1]; IMZ79_05025 [QSM39390.1]; IMZ79_10265 [QSM40312.1]
GT20 (1): IMZ79_21180 [QSM37797.1]
GT28 (1): IMZ79_10415 (MurG) [QSM40337.1]
GT35 (2): IMZ79_09640 [QSM40199.1]; IMZ79_07735 (GlgP) [QSM39865.1]
GT39 (1): IMZ79_05995 [QSM39560.1]
GT51 (2): IMZ79_01945 (Pona2) [QSM38859.1]; IMZ79_24970 [QSM41260.1]
GT53 (3): IMZ79_00920 [QSM38680.1]; IMZ79_00915 [QSM38679.1]; IMZ79_00935 [QSM38683.1]
GT81 (1): IMZ79_07110 [QSM39754.1]
GT85 (1): IMZ79_00940 [QSM38684.1]
GT87 (4): IMZ79_10310 [QSM40320.1]; IMZ79_06905 [QSM39715.1]; IMZ79_00480 [QSM38597.1]; IMZ79_01290 [QSM38746.1]
GT89 (1): IMZ79_00860 [QSM38668.1]
GT119 (2): IMZ79_10410 (FtsW) [QSM40336.1]; IMZ79_00185 [QSM38545.1]
GTnc (1): IMZ79_09245 [QSM40129.1]
CE1 (4): IMZ79_00865 [QSM38669.1]; IMZ79_08295 [QSM39961.1]; IMZ79_00875 [QSM38671.1]; IMZ79_00870 [QSM38670.1]
CE4 (3): IMZ79_15070 (PuuE) [QSM41049.1]; IMZ79_06595 [QSM39663.1]; IMZ79_02210 [QSM38902.1]
CE5 (6): IMZ79_19250 [QSM37458.1]; IMZ79_19470 [QSM37500.1]; IMZ79_16745 [QSM37007.1]; IMZ79_19245 [QSM41133.1]; IMZ79_22480 [QSM41202.1]; IMZ79_19235 [QSM41132.1]
CE9 (1): IMZ79_01705 (NagA) [QSM38817.1]
CE14 (3): IMZ79_20530 (McA) [QSM37686.1]; IMZ79_06960 (MshB) [QSM39726.1]; IMZ79_06415 (McA) [QSM39630.1]
CBM2 (1): IMZ79_13150 [QSM36378.1]
CBM48+GH13 (2): IMZ79_13825 (GlgX) [QSM36498.1]; IMZ79_07725 (GlgB) [QSM40902.1]
CBM50 (1): IMZ79_12250 [QSM40656.1]
CBM50+CBM50+CBM50 (1): IMZ79_24490 [QSM38384.1]

The entry described above is Mycobacteroides abscessus subsp. abscessus GD17.